MapMan bin: Lipid metabolism > fatty acid biosynthesis
Species: Glycine max
Database: MapMan bin assignment (PLAZA 5.0)
Identifier: 5.1
Parent bin: Lipid metabolism
Child terms with annotated genes: Lipid metabolism > fatty acid biosynthesis > citrate shuttle (32); Lipid metabolism > fatty acid biosynthesis > acetyl-CoA generation (28); Lipid metabolism > fatty acid biosynthesis > acetyl-CoA carboxylation (16); Lipid metabolism > fatty acid biosynthesis > plastidial fatty acid synthase (ptFAS) system (40); Lipid metabolism > fatty acid biosynthesis > mitochondrial fatty acid synthase (mtFAS) system (17); Lipid metabolism > fatty acid biosynthesis > endoplasmic reticulum-localized fatty acid elongase (FAE) system (48); Lipid metabolism > fatty acid biosynthesis > fatty acid desaturation (45)

Lipid metabolism > fatty acid biosynthesis > citrate shuttle (32):
- LOC100783188 (malate dehydrogenase, cytoplasmic)
- LOC100790560 (ATP-citrate synthase alpha chain protein 3)
- LOC100306167 (uncharacterized LOC100306167)
- LOC100500468 (uncharacterized LOC100500468)
- LOC100802654 (mitochondrial pyruvate carrier 1)
- LOC100798344 (mitochondrial pyruvate carrier 1)
- LOC100807439 (mitochondrial dicarboxylate/tricarboxylate transporter DTC)
- LOC100795745 (ATP-citrate synthase beta chain protein 1)
- LOC100800844 (NADP-dependent malic enzyme)
- LOC100785165 (brain protein 44-like protein-like)
- LOC100787121 (ATP-citrate synthase alpha chain protein 1)
- LOC100800904 (ATP-citrate synthase beta chain protein 1)
- LOC547963 (cytosolic malate dehydrogenase)
- LOC100782096 (NADP-dependent malic enzyme)
- LOC100818180 (ATP-citrate synthase alpha chain protein 1-like)
- LOC100796117 (NADP-dependent malic enzyme)
- LOC100817228 (ATP-citrate synthase alpha chain protein 1)
- LOC106794112 (mitochondrial pyruvate carrier 1)
- LOC100796266 (ATP-citrate synthase beta chain protein 1)
- LOC100801564 (NADP-dependent malic enzyme)
- LOC100791514 (NADP-dependent malic enzyme)
- LOC100798747 (mitochondrial pyruvate carrier 1)
- LOC100500320 (mitochondrial pyruvate carrier 2-like)
- LOC100818219 (NADP-dependent malic enzyme)
- LOC100785718 (NADP-dependent malic enzyme)
- LOC100787551 (ATP-citrate synthase alpha chain protein 2)
- LOC100780205 (ATP-citrate synthase beta chain protein 2)
- LOC100801407 (ATP-citrate synthase beta chain protein 2)
- LOC100789017 (mitochondrial dicarboxylate/tricarboxylate transporter DTC)
- LOC100784112 (NADP-dependent malic enzyme)
- LOC100812287 (ATP-citrate synthase alpha chain protein 1-like)
- LOC100811402 (malate dehydrogenase, cytoplasmic-like)

Lipid metabolism > fatty acid biosynthesis > acetyl-CoA generation (28):
- LOC100776984 (pyruvate kinase isozyme G, chloroplastic)
- LOC100778279 (pyruvate dehydrogenase E1 component subunit alpha-3, chloroplastic)
- LOC100780404 (pyruvate kinase isozyme A, chloroplastic)
- LOC100780644 (pyruvate kinase isozyme A, chloroplastic)
- LOC100780826 (pyruvate dehydrogenase E1 component subunit beta-like)
- LOC100782004 (dihydrolipoyl dehydrogenase 2, chloroplastic)
- LOC100786455 (dihydrolipoyllysine-residue acetyltransferase component 5 of pyruvate dehydrogenase complex, chloroplastic)
- LOC100787043 (pyruvate kinase isozyme A, chloroplastic)
- LOC100787512 (pyruvate dehydrogenase E1 component subunit beta-like)
- LOC100789257 (acetyl-coenzyme A synthetase, chloroplastic/glyoxysomal)
- LOC100793091 (pyruvate dehydrogenase E1 component subunit alpha-3, chloroplastic)
- LOC100797214 (pyruvate kinase isozyme A, chloroplastic)
- LOC100798407 (pyruvate dehydrogenase E1 component subunit beta-3, chloroplastic)
- LOC100799926 (dihydrolipoyllysine-residue acetyltransferase component 5 of pyruvate dehydrogenase complex, chloroplastic)
- LOC100802573 (pyruvate dehydrogenase E1 component subunit alpha-3, chloroplastic)
- LOC100802836 (malonyl-CoA decarboxylase, mitochondrial)
- LOC100803036 (plastidial pyruvate kinase 2)
- LOC100803176 (dihydrolipoyl dehydrogenase 2, chloroplastic)
- LOC100807487 (malonyl-CoA decarboxylase, mitochondrial)
- LOC100808939 (acetyl-coenzyme A synthetase, chloroplastic/glyoxysomal)
- LOC100809327 (plastidial pyruvate kinase 2)
- LOC100809578 (dihydrolipoyl dehydrogenase 2, chloroplastic)
- LOC100810836 (dihydrolipoyllysine-residue acetyltransferase component 4 of pyruvate dehydrogenase complex, chloroplastic)
- LOC100811207 (pyruvate dehydrogenase E1 component subunit alpha-3, chloroplastic)
- LOC100811513 (pyruvate dehydrogenase E1 component subunit beta)
- LOC100813087 (dihydrolipoyllysine-residue acetyltransferase component 4 of pyruvate dehydrogenase complex, chloroplastic)
- LOC100815822 (plastidial pyruvate kinase 2)
- LOC100818193 (plastidial pyruvate kinase 2)

Lipid metabolism > fatty acid biosynthesis > acetyl-CoA carboxylation (16):
- ACCA-1 (alpha-carboxyltransferase aCT-1 precursor)
- ACCA-2 (alfa-carboxyltransferase precursor)
- ACCA-3 (carboxyl transferase alpha subunit)
- ACCB-1 (biotin carboxyl carrier protein precursor)
- ACCB-2 (biotin carboxyl carrier protein subunit)
- ACCC-2 (biotin carboxylase precursor)
- ACCC-3 (biotin carboxylase precursor)
- LOC100777962 (biotin carboxyl carrier protein of acetyl-CoA carboxylase 2, chloroplastic-like)
- LOC100778244 (biotin carboxyl carrier protein of acetyl-CoA carboxylase, chloroplastic)
- LOC100778658 (acetyl-CoA carboxylase 1)
- LOC100782296 (biotin carboxyl carrier protein of acetyl-CoA carboxylase)
- LOC100782864 (biotin carboxyl carrier protein of acetyl-CoA carboxylase)
- LOC100792471 (biotin carboxyl carrier protein of acetyl-CoA carboxylase-like)
- LOC100803679 (acetyl-CoA carboxylase 1)
- LOC100807065 (biotin carboxyl carrier protein of acetyl-CoA carboxylase 2, chloroplastic)
- LOC100809495 (biotin carboxyl carrier protein of acetyl-CoA carboxylase-like)

Lipid metabolism > fatty acid biosynthesis > plastidial fatty acid synthase (ptFAS) system (40):
LOC100795986, ACSL2, LOC100806814, LOC100782583, LOC100527378, LOC100811718, LOC100794872, LOC548028, LOC100781381, LOC100813498, LOC100791281, LOC100807972, LOC100810475, LOC100814191, Glyma.05G118900, LOC100776450, FATB1B, KASII-B, LOC548033, LOC100784363, KASI, LOC100806925, LOC100816225, LOC102664023, LOC100500644,
LOC100790839, LOC100499916, LOC100817945, Glyma.05G118800, LOC100785606, LOC100779679, LOC100808453, LOC100797796, LOC100798044, KASII-A, LOC100306095, LOC100813007, LOC100809809, LOC100777266, FAT1

Lipid metabolism > fatty acid biosynthesis > mitochondrial fatty acid synthase (mtFAS) system (17):
MT2, LOC100811584, LOC102666018, LOC100818873, Glyma.15G043900, LOC100793588, LOC100306438, LOC100499669, LOC100527750, LOC100306478, LOC100810130, LOC100813324, LOC100810089, LOC100790019, LOC100806812, LOC100305704, LOC100305656

Lipid metabolism > fatty acid biosynthesis > endoplasmic reticulum-localized fatty acid elongase (FAE) system (48):
LOC102669768, LOC100814139, LOC100527150, LOC100814097, LOC100801121, LOC100778487, LOC100785983, LOC100780327, LOC100782027, LOC100809149, LOC100790992, LOC100776947, LOC100787513, LOC100806377, LOC100810048, LOC100813868, LOC100783247, LOC100782113, LOC100818799, LOC100816997, LOC100782066, LOC121173729, LOC100818350, LOC100776052, Glyma.11G245700,
LOC100811728, LOC100790930, LOC100797395, LOC100784948, LOC100789605, LOC100794273, LOC100790099, LOC100801055, LOC100816382, LOC100790385, LOC100791995, LOC100783404, LOC100803579, LOC100817884, LOC100816067, LOC100819144, LOC100815887, LOC100817128, LOC100785393, LOC100777403, LOC100818356, LOC100813265, DDKCS

Lipid metabolism > fatty acid biosynthesis > fatty acid desaturation (45):
ACPD, CB5-A2, FAD2-1A, FAD2-1B, FAD2-2, FAD2-2A, FAD2-2B, FAD2-2D, FAD3-2b, FAD3A, FAD3B, FAD3C, FAD5.1, FAD5.2, FAD6.1, FAD6.2, FAD7-1, FAD7-2, FAD8-1, FAD8.2, Glyma.01G071800, Glyma.04G044300, Glyma.10G104833, LOC100305546, LOC100305929,
LOC100306380, LOC100306652, LOC100500069, LOC100500537, LOC100500611, LOC100779275, LOC100784114, LOC100785360, LOC100788796, LOC100793638, LOC100795628, LOC100798640, LOC100805390, LOC100809584, LOC100812559, LOC100816447, LOC113001935, SACPD, SACPD-C, SAD2
